Cyanoamino acid metabolism - Spiribacter sp. 2438
KEGG pathway spiz00460
Organism: Spiribacter sp. 2438 (Prokaryotes > Bacteria > other Gammaproteobacteria > Spiribacter)
Genes are placed on KEGG's reference pathway by orthology. The organism may not use every step.
Class: Metabolism > Metabolism of other amino acids

Reactions:
- alpha-Aminopropiononitrile => Alanine. alpha-Aminopropiononitrile + 2 H2O <=> Alanine + Ammonia (R03542, EC 3.5.5.1). Catalysed by nitrilase: GJ672_05785.
- gamma-Amino-gamma-cyanobutanoate => Glutamate. gamma-Amino-gamma-cyanobutanoate + 2 H2O <=> Glutamate + Ammonia (R01887, EC 3.5.5.1). Catalysed by nitrilase: GJ672_05785.
- 3-Cyano-L-alanine => gamma-Glutamyl-beta-cyanoalanine. 3-Cyano-L-alanine + L-Glutamate <=> gamma-Glutamyl-beta-cyanoalanine + H2O (R03970, EC 2.3.2.2). Catalysed by gamma-glutamyltranspeptidase / glutathione hydrolase: GJ672_05585, ggt (GJ672_05695).
- 3-Aminopropiononitrile => gamma-Glutamyl-beta-aminopropiononitrile. 3-Aminopropiononitrile + L-Glutamate <=> gamma-Glutamyl-beta-aminopropiononitrile + H2O (R03971, EC 2.3.2.2). Catalysed by gamma-glutamyltranspeptidase / glutathione hydrolase: GJ672_05585, ggt.
- Glycine <=> L-Serine. 5,10-Methylenetetrahydrofolate + Glycine + H2O <=> Tetrahydrofolate + L-Serine (R00945, EC 2.1.2.1). Catalysed by glycine hydroxymethyltransferase: GJ672_02320.
